# Valine, leucine and isoleucine degradation - Candidatus Vesicomyidisocius calyptogenae
KEGG pathway vok00280
Organism: Candidatus Vesicomyidisocius calyptogenae (Prokaryotes > Bacteria > other Gammaproteobacteria > Vesicomyidisocius)
Derived from the reference map by orthology, which does not show that the pathway is active here.
Class: Metabolism > Amino acid metabolism

Reactions
- L-Leucine <=> 4-Methyl-2-oxopentanoate. L-Leucine + 2-Oxoglutarate <=> 4-Methyl-2-oxopentanoate + L-Glutamate (R01090, EC 2.6.1.42). Catalysed by branched-chain amino acid aminotransferase: ilvE (COSY_0539).
- Enzyme N6-(dihydrolipoyl)lysine => Enzyme N6-(lipoyl)lysine. Enzyme N6-(dihydrolipoyl)lysine + NAD+ <=> Enzyme N6-(lipoyl)lysine + NADH + H+ (R07618, EC 1.8.1.4). Catalysed by dihydrolipoyl dehydrogenase: lpdA (COSY_0864).
- L-Valine <=> 3-Methyl-2-oxobutanoic acid. L-Valine + 2-Oxoglutarate <=> 3-Methyl-2-oxobutanoic acid + L-Glutamate (R01214, EC 2.6.1.42). Catalysed by branched-chain amino acid aminotransferase: ilvE.
- L-Isoleucine <=> (S)-3-Methyl-2-oxopentanoic acid. L-Isoleucine + 2-Oxoglutarate <=> (S)-3-Methyl-2-oxopentanoic acid + L-Glutamate (R02199, EC 2.6.1.42). Catalysed by branched-chain amino acid aminotransferase: ilvE.
